Nutrient uptake > nitrogen assimilation > ammonium assimilation > glutamine synthetase activities
Brassica oleracea, MapMan bin assignment (PLAZA 5.0)

Identifier: 25.1.4.1
Parent bin: Nutrient uptake > nitrogen assimilation > ammonium assimilation
Child terms with annotated genes: Nutrient uptake > nitrogen assimilation > ammonium assimilation > glutamine synthetase activities > cytosolic glutamine synthetase (GLN1) (8); Nutrient uptake > nitrogen assimilation > ammonium assimilation > glutamine synthetase activities > plastidial glutamine synthetase (GLN2) (2)

Nutrient uptake > nitrogen assimilation > ammonium assimilation > glutamine synthetase activities > cytosolic glutamine synthetase (GLN1) (8):
BolC1t04599H BolC2t06761H BolC2t08319H BolC3t17206H BolC4t26018H BolC5t33588H BolC6t35424H BolC9t58890H

Nutrient uptake > nitrogen assimilation > ammonium assimilation > glutamine synthetase activities > plastidial glutamine synthetase (GLN2) (2):
BolC4t25912H, BolC8t48027H
